L-histidine degradation into L-glutamate in Rheinheimera tangshanensis

Class: Amino-acid degradation. Proteins placed by automatic annotation (unreviewed entries).

Sub-pathway: N-formimidoyl-L-glutamate from L-histidine
Step 1 of 3: histidine ammonia-lyase (EC 4.3.1.3). Genes: hutH (FU839_01875, A0A5C8M6P0)
  L-histidine = trans-urocanate + NH4(+) [RHEA:21232]
Step 2 of 3: urocanate hydratase (EC 4.2.1.49). Genes: hutU (FU839_01870, A0A5C8M529)
  4-imidazolone-5-propanoate = trans-urocanate + H2O [RHEA:13101]
Step 3 of 3: imidazolonepropionase (EC 3.5.2.7). Genes: hutI (FU839_01860, A0A5C8M1P1)
  4-imidazolone-5-propanoate + H2O = N-formimidoyl-L-glutamate [RHEA:23660]
